EMBL GEMs Chloracidobacterium thermophilum B: Methylglyoxal Metabolism
Organism: Chloracidobacterium thermophilum B
3 reactions and 4 genes.
The model file names no subsystems; reactions are grouped by the subsystem or pathway that their identifiers have in BiGG, VMH, KEGG or MetaCyc, so a group may be only a fragment of its pathway.

1. Hydroxyacylglutathione hydrolase (GLYOX), EC 3.1.2.6
   H2O + (R)-S-Lactoylglutathione → Reduced glutathione + H+ + D-Lactate  (cytosol)
   Genes: WP_014100566.1 or WP_081464868.1

2. Methylglyoxal synthase (MGSA), EC 4.2.3.3
   Dihydroxyacetone phosphate → Methylglyoxal + Phosphate  (cytosol)
   Genes: none (spontaneous)

3. Aldose reductase (methylglyoxal) (ALR2), EC 1.1.1.-
   H+ + Methylglyoxal + NADPH → Acetol + NADP+  (cytosol)
   Genes: WP_014098870.1 or WP_041570166.1

Genes: WP_014098870.1, WP_041570166.1, WP_014100566.1, WP_081464868.1